Type III secretion system in Kordia SMS9

Genome GCF_003352465.1 (Bacteroidota); 2 of 37 orthologous groups present.

- MltE, Lytic murein transglycosylase or regulatory protein (may contain LysM/invasin domain), includes type III secretion system proteins IagB/IpgF/YsaH (COG0741): KORDIASMS9_RS01950 (WP_114901232.1, 202 aa), KORDIASMS9_RS19710 (WP_114904500.1, 320 aa)
- YopM, Type III secretion system effector YopM, contains leucine-rich repeats (COG4886): KORDIASMS9_RS00195 (WP_114900920.1, 2439 aa), KORDIASMS9_RS03680 (WP_114901540.1, 326 aa), KORDIASMS9_RS09605 (WP_114902638.1, 890 aa), KORDIASMS9_RS11035 (WP_114902899.1, 972 aa), KORDIASMS9_RS12580 (WP_114903172.1, 533 aa), KORDIASMS9_RS13905 (WP_162819958.1, 783 aa), KORDIASMS9_RS17075 (WP_114904001.1, 947 aa)
Not found in this genome: FlgN (COG3418), LcrH (COG6021), LcrQ (COG6030), SctA (COG6009), SctB (COG6010), SctD (COG6011), SctE (COG5613), SctF (COG6012), SctG (COG3126), SctI (COG6013), SctJ (COG4669), SctK (COG6014), SctL (COG1317), SctN (COG1157), SctO (COG6015), SctP (COG6016), SctQ (COG1886), SctR (COG4790), SctS (COG4794), SctT (COG4791), SctU (COG4792), SctV (COG4789), SctW (COG6017), SycN (COG6023), TyeA (COG6024), YlqH (COG2257), YopE (COG6025), YopH (COG5599), YopP (COG6026), YopR (COG6028), YopT (COG6029), YscB (COG6020), YscE (COG6019), YscG (COG6018), YscX (COG6022)
